Riboflavin metabolism in unclassified Ruminococcus (metagenomic species pangenome msp_0797)
Subsystem of Gut microbiome atlas model msp_0797, a genome-scale metabolic model of unclassified Ruminococcus (metagenomic species pangenome msp_0797). It holds 7 reactions.
The model file names no subsystems; reactions are grouped by the subsystem or pathway that their identifiers have in BiGG, VMH, KEGG or MetaCyc, so a group may be only a fragment of its pathway.

- H2O + H+ + 2,5-Diamino-6-(5'-phosphoribosylamino)-4-pyrimidineone => NH3 + 5-Amino-6--5-phosphoribosylaminouracil in the cytosol. 2,5-Diamino-6-hydroxy-4-(5-phosphoribosylamino)-pyrimidine (EC 3.5.4.26), no gene assigned.
- NADPH + H+ + 5-Amino-6--5-phosphoribosylaminouracil => NADP + 5-Amino-6--5-phosphoribitylaminouracil in the cytosol. 5-amino-6-(5-phosphoribitylamino)uracil:NADP+ 1'-oxidoreductase (EC 1.1.1.193), no gene assigned.
- H2O + 5-Amino-6--5-phosphoribitylaminouracil => Phosphate + H+ + 4--1-D-Ribitylamino-5-aminouracil in the cytosol. pyrimidine phosphatase (EC 3.1.3.-), no gene assigned.
- AMP + FMN => H2O + FAD in the cytosol. FAD nucleotidohydrolase (EC 3.6.1.9, 3.6.1.18), no gene assigned.
- ATP + FMN => PPi + FAD in the cytosol. ATP:FMN adenylyltransferase (EC 2.7.7.2), no gene assigned.
- H2O + FMN => Phosphate + H+ + Riboflavin in the cytosol. Riboflavin-5-phosphate phosphohydrolase (acid optimum) (EC 3.1.3.2), no gene assigned.
- ATP + Riboflavin => ADP + FMN in the cytosol. ATP:riboflavin 5'-phosphotransferase (EC 2.7.1.26), no gene assigned.